Sulfite reduction in Parasutterella muris

Class: Sulfur metabolism. Proteins placed by automatic annotation (unreviewed entries).

Member. Genes: E5987_04680 (A0A6L6YIG2)
  [protein]-disulfide + hydrogen sulfide + 2 A + 3 H2O = [protein]-dithiol + sulfite + 2 AH2 + H(+) [RHEA:51676]
